Peptidyl-diphthamide biosynthesis in Metallosphaera hakonensis JCM 8857 = DSM 7519

Class: Protein modification. Proteins placed by automatic annotation (unreviewed entries).

Member: diphthine synthase (EC 2.1.1.98). Genes: dphB (DFR87_09985, A0A2U9IV76)
  2-[(3S)-amino-3-carboxypropyl]-L-histidyl-[translation elongation factor 2] + 3 S-adenosyl-L-methionine = diphthine-[translation elongation factor 2] + 3 S-adenosyl-L-homocysteine + 3 H(+) [RHEA:36415]
Member: 2-(3-amino-3-carboxypropyl)histidine synthase (EC 2.5.1.108). Genes: dph2 (DFR87_09260, A0A2U9IV00)
  L-histidyl-[translation elongation factor 2] + S-adenosyl-L-methionine = 2-[(3S)-amino-3-carboxypropyl]-L-histidyl-[translation elongation factor 2] + S-methyl-5'-thioadenosine + H(+) [RHEA:36783]
